Cytoskeleton organisation > nuclear dynamics > nuclear movement > SUN-WIP cytoskeleton-nucleoskeleton-linker complex > outer nuclear envelope component WIP
Elaeis guineensis, MapMan bin assignment (PLAZA 5.0)

Identifier: 20.4.2.1.2
Parent bin: Cytoskeleton organisation > nuclear dynamics > nuclear movement > SUN-WIP cytoskeleton-nucleoskeleton-linker complex

Genes assigned to this bin (2):
- p5.00_sc00055_p0076
- p5.00_sc00198_p0036
